Motor proteins - Macaca nemestrina (pig-tailed macaque)
KEGG pathway mni04814
Organism: Macaca nemestrina (pig-tailed macaque) (Eukaryotes > Animals > Mammals > Primates)
Genes are placed on KEGG's reference pathway by orthology. The organism may not use every step.
Class: Cellular Processes > Cell motility

[Genes]
  DCTN1 (105465285): dynactin subunit 1 isoform X1 [K04648]
  ACTG1 (105469296): actin, cytoplasmic 2 [K05692]
  105474784: LOW QUALITY PROTEIN: actin-like [K05692]
  ACTB (105497365): actin, cytoplasmic 1 [K05692]
  MYL1 (105481136): myosin light chain 1/3, skeletal muscle isoform isoform X1 [K05738]
  TNNC1 (105480547): troponin C, slow skeletal and cardiac muscles [K05865]
  105465824: tubulin alpha-3 chain isoform X1 [K07374]
  TUBA3E (105466253): tubulin alpha-3E chain [K07374]
  TUBA8 (105480744): tubulin alpha-8 chain isoform X1 [K07374]
  105481257: tubulin alpha-4A chain isoform X1 [K07374]
  TUBA1C (105492881): tubulin alpha-1C chain [K07374]
  105492882: tubulin alpha-1A chain [K07374]
  105492883: tubulin alpha-1A chain [K07374]
  TUBAL3 (105494385): tubulin alpha chain-like 3 [K07374]
  105466775: tubulin beta-8 chain-like [K07375]
  TUBB1 (105470573): tubulin beta-1 chain [K07375]
  TUBB4B (105471982): tubulin beta-4B chain [K07375]
  105472008: LOW QUALITY PROTEIN: tubulin beta-8 chain-like [K07375]
  TUBB6 (105478920): tubulin beta-6 chain isoform X1 [K07375]
  TUBB4A (105484639): tubulin beta-4A chain [K07375]
  105487325: tubulin beta-2B chain [K07375]
  105487326: tubulin beta chain-like [K07375]
  TUBB (105498618): tubulin beta chain [K07375]
  MYO3A (105480009): myosin-IIIa isoform X1 [K08834; EC 2.7.11.1]
  MYO3B (105483262): myosin-IIIb isoform X1 [K08834; EC 2.7.11.1]
  TPM3 (105497962): tropomyosin alpha-3 chain isoform X1 [K09290]
  MYL2 (105493412): myosin regulatory light chain 2, ventricular/cardiac muscle isoform [K10351]
  MYH9 (105464519): myosin-9 [K10352]
  MYH11 (105467913): myosin-11 [K10352]
  MYH10 (105474109): myosin-10 isoform X1 [K10352]
  MYH14 (105497163): LOW QUALITY PROTEIN: myosin-14 [K10352]
  ACTA1 (105499142): actin, alpha skeletal muscle [K10354]
  MYO1B (105468200): unconventional myosin-Ib isoform X1 [K10356]
  MYO1C (105471616): LOW QUALITY PROTEIN: unconventional myosin-Ic [K10356]
  MYO1A (105474119): unconventional myosin-Ia [K10356]
  MYO1F (105482094): unconventional myosin-If [K10356]
  MYO1D (105485184): unconventional myosin-Id isoform X2 [K10356]
  MYO1E (105489507): unconventional myosin-Ie [K10356]
  MYO1H (105493449): unconventional myosin-Ih isoform X1 [K10356]
  MYO1G (105494225): unconventional myosin-Ig [K10356]
  MYO5B (105489400): unconventional myosin-Vb isoform X1 [K10357]
  MYO5C (105490167): unconventional myosin-Vc isoform X1 [K10357]
  MYO5A (105493105): LOW QUALITY PROTEIN: unconventional myosin-Va [K10357]
  MYO6 (105479431): unconventional myosin-VI [K10358]
  MYO7A (105468794): unconventional myosin-VIIa isoform X1 [K10359]
  MYO9A (105487515): LOW QUALITY PROTEIN: unconventional myosin-IXa [K10360]
  MYO9B (105491406): LOW QUALITY PROTEIN: unconventional myosin-IXb [K10360]
  MYO15B (105469170): myosin XVB isoform X1 [K10361]
  MYO15A (105491056): unconventional myosin-XV isoform X1 [K10361]
  MYO18A (105476534): unconventional myosin-XVIIIa isoform X1 [K10362]
  MYO18B (105495709): LOW QUALITY PROTEIN: unconventional myosin-XVIIIb [K10362]
  CAPZA2 (105475615): F-actin-capping protein subunit alpha-2 [K10364]
  CAPZA1 (105479186): F-actin-capping protein subunit alpha-1 [K10364]
  CAPZA3 (105481385): F-actin-capping protein subunit alpha-3 [K10364]
  CAPZB (105483111): F-actin-capping protein subunit beta isoform X1 [K10365]
  TNNI1 (105484714): troponin I, slow skeletal muscle [K10371]
  TNNT1 (105497306): troponin T, slow skeletal muscle [K10372]
  TPM1 (105488994): tropomyosin alpha-1 chain isoform X1 [K10373]
  TPM2 (105485734): tropomyosin beta chain isoform X3 [K10374]
  TPM4 (105493839): tropomyosin alpha-4 chain isoform X1 [K10375]
  TUBG2 (105472109): tubulin gamma-2 chain isoform X1 [K10389]
  TUBG1 (105472112): tubulin gamma-1 chain [K10389]
  TUBD1 (105476914): tubulin delta chain [K10390]
  TUBE1 (105499733): tubulin epsilon chain isoform X1 [K10391]
  KIF1C (105472535): LOW QUALITY PROTEIN: kinesin-like protein KIF1C [K10392]
  KIF1A (105473779): kinesin-like protein KIF1A isoform X1 [K10392]
  KIF2B (105476753): kinesin-like protein KIF2B [K10393]
  KIF24 (105485681): kinesin-like protein KIF24 isoform X1 [K10393]
  KIF2C (105494916): kinesin-like protein KIF2C isoform X1 [K10393]
  KIF2A (105499458): kinesin-like protein KIF2A isoform X1 [K10393]
  KIF3A (105467169): kinesin-like protein KIF3A isoform X1 [K10394]
  KIF4A (105476663): chromosome-associated kinesin KIF4A [K10395]
  KIF4B (105482389): chromosome-associated kinesin KIF4B isoform X1 [K10395]
  KIF5A (105474097): kinesin heavy chain [K10396; EC 5.6.1.3]
  KIF5B (105479932): kinesin-1 heavy chain [K10396; EC 5.6.1.3]
  KIF5C (105492692): kinesin heavy chain [K10396; EC 5.6.1.3]
  KIF9 (105480381): kinesin-like protein KIF9 isoform X1 [K10397]
  KIF6 (105489673): kinesin-like protein KIF6 isoform X1 [K10397]
  KIF11 (105480250): kinesin-like protein KIF11 [K10398]
  KIF12 (105487074): kinesin-like protein KIF12 isoform X1 [K10399]
  KIF15 (105480317): kinesin-like protein KIF15 isoform X1 [K10400]
  KIF18A (105471467): kinesin-like protein KIF18A [K10401]
  KIF20A (105467088): kinesin-like protein KIF20A [K10402]
  KIF20B (105480525): kinesin-like protein KIF20B isoform X1 [K10402]
  KIF22 (105482905): kinesin-like protein KIF22 isoform X1 [K10403]
  KIF26B (105474699): kinesin-like protein KIF26B isoform X1 [K10404]
  KIF26A (105489830): kinesin-like protein KIF26A isoform X1 [K10404]
  KIFC1 (105474458): LOW QUALITY PROTEIN: kinesin-like protein KIFC1 [K10405; EC 5.6.1.4]
  KIFC2 (105464222): LOW QUALITY PROTEIN: kinesin-like protein KIFC2 [K10406]
  KIFC3 (105491526): kinesin-like protein KIFC3 isoform X1 [K10406]
  KLC2 (105469620): kinesin light chain 2 [K10407]
  KLC3 (105478544): kinesin light chain 3 isoform X2 [K10407]
  KLC4 (105489591): kinesin light chain 4 isoform X1 [K10407]
  KLC1 (105489821): kinesin light chain 1 isoform X1 [K10407]
  DNAH6 (105465361): dynein heavy chain 6, axonemal isoform X1 [K10408]
  DNAH7 (105468290): dynein heavy chain 7, axonemal [K10408]
  DNAH17 (105469383): LOW QUALITY PROTEIN: dynein heavy chain 17, axonemal [K10408]
  DNAH9 (105473558): dynein heavy chain 9, axonemal isoform X1 [K10408]
  DNAH2 (105474439): LOW QUALITY PROTEIN: dynein heavy chain 2, axonemal [K10408]
  DNAH8 (105474557): dynein heavy chain 8, axonemal [K10408]
  DNAH11 (105475674): dynein heavy chain 11, axonemal isoform X1 [K10408]
  DNAH14 (105478882): dynein heavy chain 14, axonemal [K10408]
  DNAH1 (105480542): dynein heavy chain 1, axonemal isoform X1 [K10408]
  DNAH12 (105482662): dynein heavy chain 12, axonemal isoform X1 [K10408]
  DNAH3 (105485052): dynein heavy chain 3, axonemal [K10408]
  DNAH5 (105492325): dynein heavy chain 5, axonemal isoform X1 [K10408]
  DNAH10 (105495444): LOW QUALITY PROTEIN: dynein heavy chain 10, axonemal [K10408]
  DNAI1 (105485688): dynein intermediate chain 1, axonemal isoform X1 [K10409]
  DNALI1 (105494740): axonemal dynein light intermediate polypeptide 1 [K10410]
  DNAL1 (105494282): dynein light chain 1, axonemal [K10411]
  DNAL4 (105464436): dynein light chain 4, axonemal [K10412]
  DYNC1H1 (105467655): cytoplasmic dynein 1 heavy chain 1 [K10413]
  DYNC2H1 (105493700): cytoplasmic dynein 2 heavy chain 1 isoform X1 [K10414]
  DYNC1I1 (105475542): cytoplasmic dynein 1 intermediate chain 1 isoform X1 [K10415]
  DYNC1I2 (105483243): cytoplasmic dynein 1 intermediate chain 2 isoform X1 [K10415]
  DYNC1LI1 (105470944): cytoplasmic dynein 1 light intermediate chain 1 isoform X1 [K10416]
  DYNC1LI2 (105491458): cytoplasmic dynein 1 light intermediate chain 2 [K10416]
  DYNC2LI1 (105464935): cytoplasmic dynein 2 light intermediate chain 1 isoform X1 [K10417]
  DYNLL2 (105476810): dynein light chain 2, cytoplasmic [K10418]
  DYNLL1 (105494713): dynein light chain 1, cytoplasmic [K10418]
  DYNLRB2 (105491223): dynein light chain roadblock-type 2 isoform X1 [K10419]
  DYNLRB1 (105496241): dynein light chain roadblock-type 1 isoform X1 [K10419]
  DYNLT3 (105463246): dynein light chain Tctex-type 3 [K10420]
  DYNLT1 (105478749): dynein light chain Tctex-type 1 isoform X1 [K10420]
  DCTN2 (105474098): dynactin subunit 2 isoform X1 [K10424]
  DCTN3 (105485693): dynactin subunit 3 [K10425]
  DCTN4 (105466860): dynactin subunit 4 isoform X1 [K10426]
  DCTN5 (105485027): dynactin subunit 5 [K10427]
  DCTN6 (105481975): dynactin subunit 6 isoform X1 [K10428]
  DNAI2 (105469114): dynein intermediate chain 2, axonemal [K11143]
  CENPE (105486326): centromere-associated protein E isoform X1 [K11498]
  TNNC2 (105496455): troponin C, skeletal muscle [K12042]
  TNNI2 (105469793): troponin I, fast skeletal muscle [K12043]
  TNNI3 (105496973): troponin I, cardiac muscle [K12044]
  TNNT2 (105484711): troponin T, cardiac muscle isoform X1 [K12045]
  TNNT3 (105469832): LOW QUALITY PROTEIN: troponin T, fast skeletal muscle [K12046]
  ACTA2 (105480757): actin, aortic smooth muscle [K12313]
  ACTC1 (105492919): actin, alpha cardiac muscle 1 [K12314]
  ACTG2 (105465277): actin, gamma-enteric smooth muscle [K12315]
  MYO10 (105492331): LOW QUALITY PROTEIN: unconventional myosin-X [K12559]
  MYL3 (105480374): myosin light chain 3 [K12749]
  MYL4 (105483065): myosin light chain 4 isoform X1 [K12750]
  105468423: myosin light polypeptide 6 [K12751]
  105469077: myosin light polypeptide 6-like [K12751]
  MYL6 (105474153): LOW QUALITY PROTEIN: myosin light polypeptide 6 [K12751]
  MYL6B (105474155): myosin light chain 6B isoform X2 [K12751]
  105488760: myosin light polypeptide 6-like [K12751]
  MYL5 (105483812): LOW QUALITY PROTEIN: myosin light chain 5 [K12753]
  MYL7 (105494212): myosin regulatory light chain 2, atrial isoform [K12754]
  105482353: myosin regulatory light polypeptide 9 [K12755]
  MYL9 (105496295): myosin regulatory light polypeptide 9 [K12755]
  MYL10 (105492746): myosin regulatory light chain 10 isoform X1 [K12756]
  MYL12A (105478820): myosin regulatory light chain 12A isoform X1 [K12757]
  MYL11 (105482913): myosin regulatory light chain 2, skeletal muscle isoform [K12758]
  STARD9 (105491574): stAR-related lipid transfer protein 9 isoform X1 [K16491]
  HOOK3 (105476513): protein Hook homolog 3 isoform X1 [K16536]
  ACTR1A (105478346): alpha-centractin [K16575]
  ACTR1B (105490055): beta-centractin isoform X1 [K16575]
  ACTR10 (105473626): actin-related protein 10 [K16576]
  BICDL2 (105467891): BICD family-like cargo adapter 2 isoform X1 [K16756]
  BICDL1 (105494849): BICD family-like cargo adapter 1 isoform X2 [K16756]
  KIF23 (105487826): kinesin-like protein KIF23 isoform X1 [K17387]
  MYO16 (105485316): unconventional myosin-XVI isoform X3 [K17481]
  MYH7 (105499596): myosin-7 [K17751]
  105499597: myosin-6 [K17751]
  KIF13B (105482142): kinesin-like protein KIF13B [K17914]
  KIF13A (105482495): kinesin-like protein KIF13A isoform X2 [K17914]
  KIF14 (105484694): kinesin-like protein KIF14 isoform X1 [K17915]
  KIF16B (105486875): kinesin-like protein KIF16B isoform X1 [K17916]
  KIF25 (105487583): kinesin-like protein KIF25 isoform X1 [K18627]
  KIF7 (105488325): kinesin-like protein KIF7 isoform X1 [K18806]
  KIF3B (105496186): kinesin-like protein KIF3B [K20196]
  KIF3C (105479794): kinesin-like protein KIF3C [K20197]
  KIF17 (105483084): kinesin-like protein KIF17 isoform X1 [K20198]
  MYO7B (105492423): unconventional myosin-VIIb isoform X1 [K21868]
  KIF21A (105470146): kinesin-like protein KIF21A [K24185]
  KIF21B (105484705): kinesin-like protein KIF21B isoform X1 [K24185]
  KIF27 (105498969): kinesin-like protein KIF27 [K24186]
  MYH3 (105473568): myosin-3 [K24220]
  MYH8 (105473569): myosin-8 isoform X1 [K24220]
  105473571: myosin-4 [K24220]
  MYH1 (105473572): myosin-1 [K24220]
  105473573: myosin-2 [K24220]
  MYH13 (105473722): myosin-13 [K24220]
  MYH15 (105477550): myosin-15 [K24220]
  MYH7B (105496253): myosin-7B isoform X1 [K24220]
  DNAI3 (105482760): WD repeat-containing protein 63 [K24722]
  DNAI4 (105498447): LOW QUALITY PROTEIN: WD repeat-containing protein 78 [K24723]
  KIFAP3 (105493039): kinesin-associated protein 3 [K25388]
  DYNLT2 (105487607): tctex1 domain-containing protein 3 [K25419]
  DYNLT4 (105494920): tctex1 domain-containing protein 4 [K25420]
  DYNLT5 (105498450): tctex1 domain-containing protein 1 [K25421]
  MYO19 (105476872): LOW QUALITY PROTEIN: unconventional myosin-XIX [K25838]
  KIF18B (105468865): kinesin-like protein KIF18B isoform X2 [K26156]
  KIF19 (105469116): kinesin-like protein KIF19 isoform X2 [K26157]
